Tetrahydrobiopterin biosynthesis in Trichinella nelsoni

Class: Cofactor biosynthesis. Proteins placed by automatic annotation (unreviewed entries).

Other members. Genes: pts (T07_1332, A0A0V0SMN5)
